Organism: Chenopodium quinoa
Source: MapMan bin assignment (PLAZA 5.0)

Genes assigned to this bin (8):
AUR62015923, AUR62005112, AUR62015223, AUR62024750, LOC110736949, LOC110702071, AUR62005035, LOC110737010

MapMan bin: Solute transport > carrier-mediated transport > CPA superfamily > CPA-1 family > proton:cation antiporter (NHX)
Identifier: 24.2.8.1.1
Parent bin: Solute transport > carrier-mediated transport > CPA superfamily > CPA-1 family
